EMBL GEMs Bacillus oceanisediminis 2691, a genome-scale metabolic model of Bacillus oceanisediminis 2691: subsystems with one or two reactions
The model file names no subsystems; reactions are grouped by the subsystem or pathway that their identifiers have in BiGG, VMH, KEGG or MetaCyc, so a group may be only a fragment of its pathway.

Ubiquinone and other terpenoid-quinone biosynthesis
1. 2 succinyl 6 hydroxy 2 4 cyclohexadiene 1 carboxylate synthase (2S6HCCi), EC 2.2.1.9, 2.5.1.64, 4.1.1.71
   2-Oxoglutarate + H+ + Isochorismate => 2-Succinyl-6-hydroxy-2,4-cyclohexadiene-1-carboxylate + CO2 + Pyruvate  (cytosol)
   Genes: WP_019382993.1

Aromatic Acid Breakdown
1. HPA permease (3HOXPACt2pp)
   H+ [periplasm] + 3 Hydroxyphenylacetic acid [periplasm] => H+ [cytosol] + 3 Hydroxyphenylacetic acid [cytosol]
   Genes: WP_009330496.1
2. HPA monooxygenase (3HPAOX), EC 1.14.14.9
   H+ + NADH + O2 + 3 Hydroxyphenylacetic acid => H2O + NAD+ + 3-4-Dihydroxyphenylacetate  (cytosol)

Benzoate degradation
1. 3-oxoadipyl-CoA thiolase (3OXCOAT), EC 2.3.1.174
   CoA + 3-Oxoadipyl-CoA => Acetyl-CoA + Succinyl-CoA  (cytosol)
   Genes: WP_009334755.1 or WP_019380333.1

Vitamins & Cofactor Biosynthesis
1. [acyl-carrier-protein] phosphodiesterase (ACPpds), EC 3.1.4.14
   Acyl carrier protein + H2O => Apoprotein + H+ + Pantetheine 4'-phosphate  (cytosol)
   Genes: WP_009334459.1

Vitamins and Cofactor Biosynthesis
1. Acyl Carrier Protein Synthase (ACPS), EC 3.6.1.-
   CoA + H2O => 2 H+ + Pantetheine 4'-phosphate + Adenosine 3',5'-bisphosphate  (cytosol)
   Genes: WP_019381367.1
2. Phosphopantothenate-cysteine ligase (PPNCL), EC 6.3.2.5
   D-4'-Phosphopantothenate + CTP + L-Cysteine => N-((R)-4-Phosphopantothenoyl)-L-cysteine + CDP + H+ + Phosphate  (cytosol)
   Genes: WP_009330818.1

Propanoate metabolism
1. Acetyl-CoA synthase (propionate) (ACS2), EC 6.2.1.17
   ATP + CoA + Propionate (n-C3:0) => AMP + Propanoyl-CoA + Diphosphate  (cytosol)
   Genes: WP_009333320.1
2. Propionyl-CoA carboxylase (PPCOAC), EC 6.4.1.3
   ATP + Bicarbonate + Propanoyl-CoA => ADP + H+ + (S)-Methylmalonyl-CoA + Phosphate  (cytosol)
   Genes: WP_009332865.1 or WP_019381704.1 or (WP_009330910.1 and WP_009332865.1)

Alternate Carbon, Butanediol Metabolism
1. Acetoin dehydrogenase (ACTD2)
   CoA + NAD+ + R Acetoin => Acetaldehyde + Acetyl-CoA + H+ + NADH  (cytosol)
   Genes: (WP_009333322.1 and WP_019383050.1 and WP_019383051.1) or (WP_019382248.1 and WP_019382249.1 and WP_019382250.1 and WP_019382251.1)

Purine metabolism (De novo)
1. Phosphoribosylaminoimidazole carboxylase  ATP dependent (AIRC1)
   5-amino-1-(5-phospho-D-ribosyl)imidazole + ATP + CO2 + H2O => 5-amino-1-(5-phospho-D-ribosyl)imidazole-4-carboxylate + ADP + 2 H+ + Phosphate  (cytosol)
   Genes: WP_019382940.1 and WP_026041807.1

Stickland Reaction
1. D-alanine transaminase (ALATA_D), EC 2.6.1.21
   2-Oxoglutarate + D-Alanine <=> D-Glutamate + Pyruvate  (cytosol)
   Genes: WP_019383027.1

Glycerolipid metabolism
1. Alcohol dehydrogenase  glycerol  NADP (ALCD19y), EC 1.1.1.72
   D-Glyceraldehyde + H+ + NADPH => Glycerol + NADP+  (cytosol)
   Genes: WP_009332837.1
2. D-Glyceraldehyde dehydrogenase (GLYALDDr), EC 1.2.1.3
   D-Glyceraldehyde + H2O + NAD+ => (R)-Glycerate + 2 H+ + NADH  (cytosol)
   Genes: WP_019379863.1 or WP_019383154.1

Redox Metabolism
1. Aldehyde dehydrogenase  formaldehyde  NAD (ALDD1), EC 1.2.1.46
   Formaldehyde + H2O + NAD+ => Formate + 2 H+ + NADH  (cytosol)
   Genes: WP_019379539.1 or WP_019379863.1

Tryptophan metabolism
1. Aldehyde dehydrogenase (indole-3-acetaldehyde, NAD) (ALDD20x), EC 1.2.1.3
   H2O + NAD+ + Indole 3 acetaldehyde => 2 H+ + NADH + Indole 3 acetate  (cytosol)
   Genes: WP_019383154.1
2. Tryptophan transaminase (TRPTA), EC 2.6.1.27
   2-Oxoglutarate + L-Tryptophan <=> L-Glutamate + Indolepyruvate  (cytosol)
   Genes: WP_019379529.1 or WP_019381081.1 or WP_019382317.1

Phenylalanine, tyrosine and tryptophan biosynthesis
1. Anthranilate synthase 2 (ANS2), EC 4.1.3.27
   Chorismate + Ammonium => Anthranilate + H+ + H2O + Pyruvate  (cytosol)
   Genes: WP_019381160.1 and WP_019381161.1

Sulfur metabolism
1. Adenosine 5'-phosphosulfate reductase; (APSR), EC 1.8.4.10
   Adenosine 5'-phosphosulfate + Reduced thioredoxin => AMP + 2 H+ + Sulfite + Oxidized thioredoxin  (cytosol)
   Genes: WP_019382734.1

ATP-driven transport
1. L-arginine transport via ABC system (ARGabc), EC 3.6.3.21
   ATP [cytosol] + H2O [cytosol] + L-Arginine [extracellular space] => ADP [cytosol] + L-Arginine [cytosol] + H+ [cytosol] + Phosphate [cytosol]
   Genes: WP_009332869.1 and WP_009332870.1 and WP_009332871.1

Alternate Carbon and Nitrogen source, Amines and Polyamines Metabolism
1. Betaine-aldehyde dehydrogenase (BETALDHy), EC 1.2.1.8
   Betaine aldehyde + H2O + NADP+ => Glycine betaine + 2 H+ + NADPH  (cytosol)
   Genes: WP_019381319.1 or WP_019382093.1

Other Amino Acid Metabolism
1. Choline dehydrogenase (CHOLD), EC 1.1.1.1
   Choline + NAD+ => Betaine aldehyde + H+ + NADH  (cytosol)
   Genes: WP_019382516.1 or WP_019383118.1
2. D amino acid oxidase (DALAOX), EC 1.4.3.3
   D-Alanine + H2O + O2 => Hydrogen peroxide + Ammonium + Pyruvate  (cytosol)
   Genes: WP_019381130.1

Secondary transporters
1. 2-dehydro-3-deoxy-D-gluconate transport via proton symport, reversible (DDGLCNt2r)
   2-Dehydro-3-deoxy-D-gluconate [extracellular space] + H+ [extracellular space] <=> 2-Dehydro-3-deoxy-D-gluconate [cytosol] + H+ [cytosol]
   Genes: WP_009334303.1
2. D sorbitol transport in via proton symport (SBTt2)
   H+ [extracellular space] + D-Sorbitol [extracellular space] => H+ [cytosol] + D-Sorbitol [cytosol]

Folate biosynthesis
1. Dihydroneopterin aldolase (DHNPA_1)
   Dihydroneopterin => Glycolaldehyde + 2 Amino 4 hydroxy 6 hydroxymethyl 7 8 dihydropteridine  (cytosol)
   Genes: WP_009336629.1
2. Dihydropteroate synthase (DHPS)
   4-Aminobenzoate + 2 Amino 4 hydroxy 6 hydroxymethyl 7 8 dihydropteridine => Dihydropteroate + H2O  (cytosol)
   Genes: WP_019382059.1

UTP/CTP de novo Synthesis
1. DHORD3, EC 1.3.3.1
   (S)-Dihydroorotate + Menaquinone 6 <=> Orotate + Menaquinol 6  (cytosol)
   Genes: WP_019379493.1

4 hydroxyphenylacetate catabolism
1. 3 4 dihydroxyphenylacetate 2 3 dioxygenase (DHPDO), EC 1.13.11.15
   O2 + 3-4-Dihydroxyphenylacetate => H+ + 2-Hydroxy-5-carboxymethylmuconate-Semialdehyde  (cytosol)
2. 5 carboxy 2 oxohept 3 enedioate decarboxylation (OPTCCL)
   H+ + 5-Carboxy-2-oxohept-3-enedioate => CO2 + 2-Hydroxyhepta-2-4-dienedioate  (cytosol)
   Genes: WP_019381455.1

Pyrimidine catabolism
1. Dihydropyrimidinase (5,6-dihydrouracil) (DHPM1), EC 3.5.2.2
   5,6-dihydrouracil + H2O => H+ + N-Carbamoyl-beta-alanine  (cytosol)
   Genes: WP_019382177.1
2. B-ureidopropionase (UPPN), EC 3.5.1.6
   2 H+ + H2O + N-Carbamoyl-beta-alanine => Beta-Alanine + CO2 + Ammonium  (cytosol)
   Genes: WP_019383365.1

Riboflavin metabolism
1. GTP cyclohydrolase II (GTPCII)
   GTP + 3 H2O => Formate + 2 H+ + Diphosphate + 2 5 Diamino 6 hydroxy 4 5 phosphoribosylamino pyrimidine  (cytosol)
   Genes: WP_009332523.1
2. Diaminohydroxyphosphoribosylaminopyrimidine deaminase (DHPPDA)
   H+ + H2O + 2 5 Diamino 6 hydroxy 4 5 phosphoribosylamino pyrimidine => 5-Amino-6-(5'-phosphoribosylamino)uracil + Ammonium  (cytosol)
   Genes: WP_019379664.1

Tetrahydrobiopterin
1. 6,7-dihydropteridine reductase (DHPR), EC 1.5.1.34
   H+ + NADH + 6,7-Dihydrobiopterin => NAD+ + Tetrahydrobiopterin  (cytosol)
   Genes: WP_019381105.1

Respiratory chain
1. FADOX
   FADH2 + Menaquinone 6 => FAD + Menaquinol 6  (cytosol)
2. FRDO, EC 1.18.1.2
   NADP+ + Reduced ferredoxin <=> H+ + NADPH + Oxidized ferredoxin  (cytosol)

Fructose and mannose metabolism
1. D Fructose 1 phosphate D glyceraldehyde 3 phosphate lyase (FBA2), EC 4.1.2.13
   D-Fructose 1-phosphate <=> Dihydroxyacetone phosphate + D-Glyceraldehyde  (cytosol)
   Genes: WP_019380596.1
2. D sorbitol dehydrogenase  D fructose producing (SBTD_D2), EC 1.1.1.15
   NAD+ + D-Sorbitol => D-Fructose + H+ + NADH  (cytosol)
   Genes: WP_019382609.1

Methane metabolism
1. Formate dehydrogenase (FDH), EC 1.2.1.2
   Formate + NAD+ => CO2 + NADH  (cytosol)
   Genes: (WP_009333532.1 and WP_019381202.1) or (WP_019381202.1 and WP_019382528.1)

One carbon pool by folate
1. Glycine cleavage complex (GCCb), EC 2.1.2.10
   5,6,7,8-Tetrahydrofolate + S Aminomethyldihydrolipoylprotein => 5,10-Methylenetetrahydrofolate + Ammonium + Dihydrolipolprotein  (cytosol)
   Genes: WP_019380181.1 or (WP_009331744.1 and WP_019380181.1)

Calvin cycle/Pentose phosphate pathway
1. Glyoxalase I; Ni-dependent (GLYOX_1), EC 4.4.1.5
   (R)-S-Lactoylglutathione <=> Reduced glutathione + Methylglyoxal  (cytosol)

Glutathione metabolism
1. Glutathione peridoxase (GTHPi), EC 1.11.1.9
   2 Reduced glutathione + Hydrogen peroxide => Oxidized glutathione + 2 H2O  (cytosol)
   Genes: WP_019383464.1

Terpenoid backbone biosynthesis
1. Hydroxymethylglutaryl-CoA lyase (HMGL), EC 4.1.3.4
   Hydroxymethylglutaryl CoA => Acetoacetate + Acetyl-CoA  (cytosol)
   Genes: WP_019380332.1

Channel-type facilitator
1. Potassium transport out via proton antiport (Kt3r)
   Potassium [cytosol] + H+ [extracellular space] => H+ [cytosol] + Potassium [extracellular space]
   Genes: WP_009331654.1 or WP_009331655.1 or WP_009331658.1 or WP_009331659.1 or WP_019380051.1 or WP_019380052.1 or WP_019381370.1

Inositol phosphate metabolism
1. Myo Inositol 1 phosphate synthase (MI1PS), EC 5.5.1.4
   D-Glucose 6-phosphate => 1D-myo-Inositol 1-phosphate  (cytosol)

1 2 Propanediol Catabolism
1. Methylmalonate-semialdehyde dehydrogenase (propanol) (MMSAD2), EC 1.2.1.87
   CoA + NAD+ + Propanal <=> H+ + NADH + Propanoyl-CoA  (cytosol)
   Genes: WP_019380717.1

Inositol Metabolism
1. Methylmalonate-semialdehyde dehydrogenase (malonic semialdehyde) (MMSAD3), EC 1.2.1.27
   CoA + Malonate semialdehyde + NAD+ => Acetyl-CoA + CO2 + NADH  (cytosol)
   Genes: WP_019380717.1

Other
1. Ammomnium proton dissociation (NH3c)
   H+ + Ammonia <=> Ammonium  (cytosol)
   Genes: none (spontaneous)

Biomass and maintenance functions
1. Nucleoside-triphosphatase (ATP) (NTP1), EC 3.6.4.9
   ATP + H2O => ADP + H+ + Phosphate  (cytosol)
   Genes: WP_009333017.1 or WP_009336638.1 or WP_019381737.1
2. ATP maintenance requirement (ATPM), EC 3.6.1.15, 3.6.1.3, 3.6.1.5
   ATP + H2O => ADP + H+ + Phosphate  (cytosol)
   Genes: none (spontaneous)

Gluconeogenesis
1. Pyruvate dehydrogenase (lipoamide) (PDHa), EC 1.2.4.1
   H+ + Pyruvate + Lipoamide => CO2 + S-Acetyldihydrolipoamide  (cytosol)
2. Pyruvate dehydrogenase (dihydrolipoamide) reversible (PDHbr), EC 2.3.1.12
   CoA + S-Acetyldihydrolipoamide <=> Acetyl-CoA + Dihydrolipoamide  (cytosol)

Homogentisate Pathway
1. L-Phenylalanine,tetrahydrobiopterin:oxygen oxidoreductase (4-hydroxylating) Phenylalanine, tyrosine and tryptophan biosynthesis EC:1.14.16.1 (PHETHPTOX)
   O2 + L-Phenylalanine + Tetrahydrobiopterin => H2O + L-Tyrosine + 6,7-Dihydrobiopterin  (cytosol)
   Genes: WP_019381099.1

NAD Metabolism
1. Purine nucleoside phosphorylase (PNP), EC 2.4.2.1
   Phosphate + N Ribosylnicotinamide C11H15N2O5 <=> H+ + Nicotinamide + Alpha-D-Ribose 1-phosphate  (cytosol)
   Genes: WP_009332575.1 or WP_019380339.1

Putative Transporters
1. 3-phenylpropionate transport via proton symport, reversible (PPPNt2r)
   H+ [extracellular space] + Phenylpropanoate [extracellular space] <=> H+ [cytosol] + Phenylpropanoate [cytosol]
   Genes: WP_019383529.1

Starch metabolism
1. Pullulane hydrolysis by alpha-1,6 pullulanase and ? (PULLe)
   399 H2O + Pullulan (n=1200 repeat units, alpha-1,4 and alph-1,6 bounds) => 400 Maltotriose  (extracellular space)
   Genes: WP_019379737.1

Raffinose Metabolism
1. Raffinose hydrolyzing enzyme (RAFH), EC 3.2.1.26
   H2O + Raffinose => D-Fructose + Melibiose  (cytosol)
   Genes: WP_009336338.1 or WP_019380516.1 or WP_019382200.1

Pentose and glucuronate interconversions
1. RBK Dr (RBK_Dr), EC 2.7.1.16, 2.7.1.47
   ATP + D-Ribulose => ADP + H+ + D-Ribulose 5-phosphate  (cytosol)

Nucleotides
1. Sulfate adenylyltransferase (SADT), EC 2.7.7.4
   ATP + H+ + Sulfate => Adenosine 5'-phosphosulfate + Diphosphate  (cytosol)
   Genes: WP_009334798.1 or WP_019382736.1

Glycogen and sucrose metabolism
1. Sucrose-phosphate phosphatase (SPP), EC 3.1.3.24
   H2O + Sucrose 6-phosphate => Phosphate + Sucrose  (cytosol)

Alanine, aspartate and glutamate metabolism
1. Serine-pyruvate aminotransferase (SPTc), EC 2.6.1.51
   Pyruvate + L-Serine <=> L-Alanine + Hydroxypyruvate  (cytosol)
   Genes: WP_019383112.1

Oxidoreduction of electron transfer metabolites
1. Succinyl-coA reductase (NADPH) (SSCOARy), EC 1.2.1.76
   H+ + NADPH + Succinyl-CoA <=> CoA + NADP+ + Succinic semialdehyde  (cytosol)
   Genes: WP_019382093.1

SUCC transport
1. Succinate transport via ABC system (SUCCabc)
   ATP [cytosol] + H2O [cytosol] + Succinate [extracellular space] => ADP [cytosol] + H+ [cytosol] + Phosphate [cytosol] + Succinate [cytosol]
   Genes: WP_019381823.1

Lipopolysaccharide biosynthesis
1. DTDP-4-dehydrorhamnose reductase (TDPDRRr), EC 1.1.1.133
   DTDP-L-rhamnose + NADP+ <=> DTDP-4-dehydro-6-deoxy-L-mannose + H+ + NADPH  (cytosol)

Cofactor and Prosthetic Group Metabolism
1. Hydrogen peroxide reductase (thioredoxin) (THIORDXi), EC 1.11.1.16
   Hydrogen peroxide + Reduced thioredoxin => 2 H2O + Oxidized thioredoxin  (cytosol)
   Genes: (WP_009334720.1 and WP_009335870.1) or (WP_019381380.1 and WP_019383514.1)

Thiamine metabolism
1. Thiaminase (TMN), EC 3.5.99.2
   H2O + Thiamin => 4-Amino-5-hydroxymethyl-2-methylpyrimidine + 4-Methyl-5-(2-hydroxyethyl)-thiazole + H+  (cytosol)
   Genes: WP_009335904.1

Aminosugar metabolism
1. UDP-N-acetyl-D-glucosamine 2-epimerase (Hydrolysis) (UAG2EMA), EC 5.1.3.7
   H2O + UDP-N-acetyl-D-glucosamine => N-Acetyl-D-mannosamine + H+ + UDP  (cytosol)
   Genes: WP_009334810.1 or WP_019380794.1

Aromatic Compounds Degradation, Toluene Pathway
1. Toluene monooxygenase  pWW0 (XMO), EC 1.14.13, 1.14.13.
   H+ + NADH + O2 + Toluene => H2O + NAD+ + Benzyl alcohol  (cytosol)